AMP biosynthesis via salvage pathway in Capnocytophaga felis

Class: Purine metabolism. Proteins placed by automatic annotation (unreviewed entries).

Sub-pathway: AMP from ADP
Step 1 of 1: adenylate kinase (EC 2.7.4.3). Genes: adk (RCZ01_18540, A0A5M4BB51)
  AMP + ATP = 2 ADP [RHEA:12973]

Sub-pathway: AMP from adenine
Step 1 of 1: adenine phosphoribosyltransferase (EC 2.4.2.7). Genes: apt (RCZ01_05310, A0A5M4B6L0)
  AMP + diphosphate = 5-phospho-alpha-D-ribose 1-diphosphate + adenine [RHEA:16609]
